Platelet degranulation

Organism: Xenopus tropicalis
Source: Reactome R-XTR-114608; GO: platelet degranulation (GO:0002576)

Inferred computationally, by protein orthology, from the curated human pathway; names of forms and residue numbers follow that pathway's proteins.

PMID: 14630798, 23805129

Part of: Response to elevated platelet cytosolic Ca2+

Steps (the source gives no order):

Reaction 1: ABCC4 accumulation of dense granule contents
Reaction: ADP [cytosol] + H2O [cytosol] + ATP [cytosol] -> H+ [cytosol] + Pi [cytosol] + ADP [platelet dense granule lumen]
Enzyme or catalyst: ABCC4 [platelet dense granule membrane], ABC-type transporter activity
PMID: 15297306, 18353444

Reaction 2: Exocytosis of platelet alpha granule contents
Reaction: Platelet alpha granule contents [platelet alpha granule lumen] -> Platelet alpha granule contents [extracellular region]
Where:
  Platelet alpha granule contents = any of ALB, FN1(32-2477), FucT-MMRN1(20-1228), SPARC, PLG(20-810) (plg), SERPINE1, TGF beta, VWF(23-763), APP(18-770), Homologues of HRG, SERPINA1, A2M (a2mb), CFD, KNG1(19-644), Hepatocyte growth factor, PDGF B homodimer, egf, VEGFs, Alpha actinins, CLU(23-449), F13A1(1-732) (f13a1), TIMP1, 11xCbxE-PROS1, TMSB4X, ALDOA, GAS6(39-678), THBS1 trimer, Insulin-like growth factors, A0A6I8PVG1, Homologues of A1BG, AHSG, Homologues of SERPINA3, QSOX1, APOOL, PCYOX1L, FERMT3, NHLRC2, SCCPDH, GTPBP2, cyrib, nsmce3(2-606), TOR4A, VTI1B
  FucT-MMRN1(20-1228): with O-fucosyl-L-threonine at 216, O-fucosyl-L-threonine at 265
  TGF beta = any of TGFB1(30-278), TGFB2, lefty1(77-366)
  Homologues of HRG = any of fetub, HRG
  Hepatocyte growth factor = complex of HGF(495-728), HGF(32-494)
  PDGF B homodimer = complex of 2 PDGFB(21-81)
  VEGFs = any of Homologues of VEGFB, VEGFA, vegfd
  Homologues of VEGFB = any of vegfa(22-207), VEGFB
  Alpha actinins = any of ACTN1, ACTN2, ACTN4
  11xCbxE-PROS1: with L-gamma-carboxyglutamic acid at 77, L-gamma-carboxyglutamic acid at 73, L-gamma-carboxyglutamic acid at 70, L-gamma-carboxyglutamic acid at 67, L-gamma-carboxyglutamic acid at 66, L-gamma-carboxyglutamic acid at 61, L-gamma-carboxyglutamic acid at 60, L-gamma-carboxyglutamic acid at 57, L-gamma-carboxyglutamic acid at 55, L-gamma-carboxyglutamic acid at 48, L-gamma-carboxyglutamic acid at 47
  THBS1 trimer = complex of 3 THBS1
  Insulin-like growth factors = any of IGF1, IGF2(25-91)
  Homologues of A1BG = any of A0A6I8PWH6(22-495), A0A803KA15(22-495), A0A803KAU8(22-495)
  Homologues of SERPINA3 = any of serpina3m(24-423), serpina3(24-423)
PMID: 5084810, 7306699, 2752154, 444675, 8514871, 6603475, 2110384, 3457014, 6457647, 17962514, 5789664, 287022, 15790929, 47244, 9684805, 2531289, 501196, 1737102, 23640497, 59727, 6459901, 6946465, 14630798, 8467233, 6414553, 6338048, 3965505
Leads on, in another pathway, to: factor XIa binds PAI-1 (in Regulation of clotting cascade); factor XIa binds PN2 (in Regulation of clotting cascade); factor XIIa binds HRG (in Regulation of FXIIa and plasma kallikrein activity); kallikrein + alpha2-macroglobulin -> kallikrein:alpha2-macrogloulin (in Regulation of FXIIa and plasma kallikrein activity)

Reaction 3: Surface deployment of platelet alpha granule membrane components
Reaction: Platelet alpha granule membrane components that are released on degranulation [platelet alpha granule membrane] -> Platelet alpha granule membrane components that are released on degranulation [plasma membrane]
Where:
  Platelet alpha granule membrane components that are released on degranulation = any of Alpha IIb Beta 3 Integrin, CD36, CD9, SELP, PCDH7, phactr2, CD109, LHFPL2, SYTL4
  Alpha IIb Beta 3 Integrin = complex of ITGB3(27-?), ITGA2B(32-?)
PMID: 8467233

Reaction 4: Release of platelet secretory granule components
Reaction: Platelet releasate secretory granule proteins [secretory granule lumen] -> Platelet releasate secretory granule proteins [extracellular region]
Where:
  Platelet releasate secretory granule proteins = any of APOA1(25-267), SCG3
PMID: 14630798

Reaction 5: Release of platelet cytosolic components
Reaction: Platelet releasate cytosolic proteins [cytosol] -> Platelet releasate cytosolic proteins [extracellular region]
Where:
  Platelet releasate cytosolic proteins = any of TUBA4A, PLEK, SOD1, actg1, HABP4, FLNA, TLN1, STXBP2, ENDOD1, ANXA5, TAGLN2, MANF
PMID: 14630798

Reaction 6: Exocytosis of platelet dense granule content
Reaction: Platelet dense granule content [platelet dense granule lumen] -> Platelet dense granule content [extracellular region]
Where:
  Platelet dense granule content = any of ADP, ATP, Ca2+, GDP, GTP, Mg2+, Pi, PPi, 5HT, TIMP3, RARRES2, Homologues of SERPINA4, ITIH4, APOH, CTSW, ECM1, zmiz1, polyP
  5HT = serotonin(1+)
  Homologues of SERPINA4 = any of serpina3m(21-427), serpina3(21-427)
  polyP = polyphosphate
PMID: 4809565, 1435334, 4132863, 19073150, 4426930
Leads on, in another pathway, to: factor XIII cleaved tetramer + 2 Ca++ -> factor XIIIa + 2 factor XIII B chain (in Fibrin formation)

Reaction 7: Surface deployment of platelet dense granule membrane components
Reaction: Platelet dense granule membrane components [platelet dense granule membrane] -> Platelet dense granule membrane components [plasma membrane]
Where:
  Platelet dense granule membrane components = any of LAMP2, CD63, SELP
PMID: 8743190, 1435334, 1377048

Reaction 8: Exocytosis of Proactivator polypeptide
Reaction: CHID1 [lysosomal lumen] -> CHID1 [extracellular region]
PMID: 14630798

Members (89): A0A6I8PVG1, A0A6I8PWH6, A0A6I8SKR5, A0A803KA15, A0A803KAU8, a2mb, abcc4, actg1, actn1, actn2, actn4, ahsg, alb, aldoa, anxa5, apoa1, apoh, apool, app, cd109, cd36, cd63, cd9, cfd, chid1, clu, ctsw, ecm1, egf, endod1, f13a1, fermt3, fetub, flna, fn1, gas6, gtpbp2, habp4, hgf, hrg, igf1, igf2, itga2b, itgb3, itih4, kng1, lamp2, lefty1, lhfpl2, manf, mmrn1, nhlrc2, nsmce3, pcdh7, pcyox1l, pdgfb, phactr2, plek, plg, pros1, qsox1, rarres2, sccpdh, scg3, selp, serpina1, serpina3, serpina3m, serpine1, sod1, sparc, stxbp2, sytl4, tagln2, tgfb1, tgfb2, thbs1, timp1, timp3, tln1, tmsb4x, tor4a, tuba4a, vegfa, vegfb, vegfd, vti1b, vwf, zmiz1